Fatty acid beta-oxidation in Calidris pygmaea

Class: Lipid metabolism. Proteins placed by automatic annotation (unreviewed entries).

Member: carnitine O-palmitoyltransferase (EC 2.3.1.21). Genes: ENSCPGG00000007224.1 (A0A8C3JKC1), ENSCPGG00000015446.1 (A0A8C3KFP6)
  (R)-carnitine + hexadecanoyl-CoA = O-hexadecanoyl-(R)-carnitine + CoA [RHEA:12661]
Member: carnitine O-palmitoyltransferase (EC 2.3.1.21); carnitine O-octanoyltransferase (EC 2.3.1.137). Genes: ENSCPGG00000013580.1 (A0A8C3KAL0)
  (R)-carnitine + hexadecanoyl-CoA = O-hexadecanoyl-(R)-carnitine + CoA [RHEA:12661]
  octanoyl-CoA + (R)-carnitine = O-octanoyl-(R)-carnitine + CoA [RHEA:17177]
  4,8-dimethylnonanoyl-CoA + (R)-carnitine = O-4,8-dimethylnonanoyl-(R)-carnitine + CoA [RHEA:44860]
  decanoyl-CoA + (R)-carnitine = O-decanoyl-(R)-carnitine + CoA [RHEA:44828]
  (R)-carnitine + octadecanoyl-CoA = O-octadecanoyl-(R)-carnitine + CoA [RHEA:44840]
  dodecanoyl-CoA + (R)-carnitine = O-dodecanoyl-R-carnitine + CoA [RHEA:40279]
  tetradecanoyl-CoA + (R)-carnitine = O-tetradecanoyl-(R)-carnitine + CoA [RHEA:44832]
  (R)-carnitine + (9Z)-octadecenoyl-CoA = O-(9Z)-octadecenoyl-(R)-carnitine + CoA [RHEA:44856]
  (5Z)-tetradecenoyl-CoA + (R)-carnitine = O-(5Z)-tetradecenoyl-(R)-carnitine + CoA [RHEA:44852]
  eicosanoyl-CoA + (R)-carnitine = O-eicosanoyl-(R)-carnitine + CoA [RHEA:44844]
  (9Z)-tetradecenoyl-CoA + (R)-carnitine = O-(9Z)-tetradecenoyl-(R)-carnitine + CoA [RHEA:44848]
Member: carnitine O-palmitoyltransferase (EC 2.3.1.21); carnitine O-octanoyltransferase (EC 2.3.1.137). Genes: ENSCPGG00000013580.1 (A0A8C3K7G7)
  (R)-carnitine + hexadecanoyl-CoA = O-hexadecanoyl-(R)-carnitine + CoA [RHEA:12661]
  octanoyl-CoA + (R)-carnitine = O-octanoyl-(R)-carnitine + CoA [RHEA:17177]
  4,8-dimethylnonanoyl-CoA + (R)-carnitine = O-4,8-dimethylnonanoyl-(R)-carnitine + CoA [RHEA:44860]
  eicosanoyl-CoA + (R)-carnitine = O-eicosanoyl-(R)-carnitine + CoA [RHEA:44844]
  tetradecanoyl-CoA + (R)-carnitine = O-tetradecanoyl-(R)-carnitine + CoA [RHEA:44832]
  (R)-carnitine + (9Z)-octadecenoyl-CoA = O-(9Z)-octadecenoyl-(R)-carnitine + CoA [RHEA:44856]
  (9Z)-tetradecenoyl-CoA + (R)-carnitine = O-(9Z)-tetradecenoyl-(R)-carnitine + CoA [RHEA:44848]
  decanoyl-CoA + (R)-carnitine = O-decanoyl-(R)-carnitine + CoA [RHEA:44828]
  (R)-carnitine + octadecanoyl-CoA = O-octadecanoyl-(R)-carnitine + CoA [RHEA:44840]
  (5Z)-tetradecenoyl-CoA + (R)-carnitine = O-(5Z)-tetradecenoyl-(R)-carnitine + CoA [RHEA:44852]
  dodecanoyl-CoA + (R)-carnitine = O-dodecanoyl-R-carnitine + CoA [RHEA:40279]
Member: enoyl-CoA hydratase (EC 4.2.1.17); long-chain-3-hydroxyacyl-CoA dehydrogenase (EC 1.1.1.211). Genes: ENSCPGG00000000359.1 (A0A8C3J3A6)
  a (3S)-3-hydroxyacyl-CoA = a (2E)-enoyl-CoA + H2O [RHEA:16105]
  a 4-saturated-(3S)-3-hydroxyacyl-CoA = a (3E)-enoyl-CoA + H2O [RHEA:20724]
  (3S)-hydroxyhexadecanoyl-CoA + NAD(+) = 3-oxohexadecanoyl-CoA + NADH + H(+) [RHEA:31159]
  (3S)-hydroxydecanoyl-CoA + NAD(+) = 3-oxodecanoyl-CoA + NADH + H(+) [RHEA:31187]
  (3S)-hydroxyhexadecanoyl-CoA = (2E)-hexadecenoyl-CoA + H2O [RHEA:31163]
  (3S)-hydroxyoctanoyl-CoA + NAD(+) = 3-oxooctanoyl-CoA + NADH + H(+) [RHEA:31195]
  (3S)-hydroxytetradecanoyl-CoA + NAD(+) = 3-oxotetradecanoyl-CoA + NADH + H(+) [RHEA:31167]
  (3S)-hydroxyoctanoyl-CoA = (2E)-octenoyl-CoA + H2O [RHEA:31199]
  (3S)-3-hydroxydodecanoyl-CoA + NAD(+) = 3-oxododecanoyl-CoA + NADH + H(+) [RHEA:31179]
  (3S)-3-hydroxydodecanoyl-CoA = (2E)-dodecenoyl-CoA + H2O [RHEA:31075]
  1'-[1,2-di-(9Z,12Z-octadecadienoyl)-sn-glycero-3-phospho]-3'-[1-(9Z,12Z-octadecadienoyl)-sn-glycero-3-phospho]-glycerol + (9Z,12Z)-octadecadienoyl-CoA = 1',3'-bis-[1,2-di-(9Z,12Z-octadecadienoyl)-sn-glycero-3-phospho]-glycerol + CoA [RHEA:43672]
  1'-[1,2-di-(9Z,12Z-octadecadienoyl)-sn-glycero-3-phospho]-3'-[1-(9Z,12Z-octadecadienoyl)-sn-glycero-3-phospho]-glycerol + hexadecanoyl-CoA = 1'-[1,2-di-(9Z,12Z-octadecadienoyl)-sn-glycero-3-phospho]-3'-[1-(9Z,12Z-octadecadienoyl)-2-hexadecanoyl-sn-glycero-3-phospho]-glycerol + CoA [RHEA:43680]
  1'-[1,2-di-(9Z,12Z-octadecadienoyl)-sn-glycero-3-phospho]-3'-[1-(9Z,12Z-octadecadienoyl)-sn-glycero-3-phospho]-glycerol + (9Z)-octadecenoyl-CoA = 1'-[1,2-di-(9Z,12Z-octadecadienoyl)-sn-glycero-3-phospho]-3'-[1-(9Z,12Z-octadecadienoyl)-2-(9Z-octadecenoyl)-sn-glycero-3-phospho]-glycerol + CoA [RHEA:43676]
  a long-chain (3S)-3-hydroxy fatty acyl-CoA + NAD(+) = a long-chain 3-oxo-fatty acyl-CoA + NADH + H(+) [RHEA:52656]
Member: enoyl-CoA hydratase (EC 4.2.1.17); long-chain-3-hydroxyacyl-CoA dehydrogenase (EC 1.1.1.211). Genes: ENSCPGG00000000359.1 (A0A8C3J4Y3)
  a (3S)-3-hydroxyacyl-CoA = a (2E)-enoyl-CoA + H2O [RHEA:16105]
  a 4-saturated-(3S)-3-hydroxyacyl-CoA = a (3E)-enoyl-CoA + H2O [RHEA:20724]
  (3S)-hydroxyhexadecanoyl-CoA + NAD(+) = 3-oxohexadecanoyl-CoA + NADH + H(+) [RHEA:31159]
  (3S)-hydroxydecanoyl-CoA + NAD(+) = 3-oxodecanoyl-CoA + NADH + H(+) [RHEA:31187]
  (3S)-hydroxyoctanoyl-CoA + NAD(+) = 3-oxooctanoyl-CoA + NADH + H(+) [RHEA:31195]
  (3S)-hydroxyhexadecanoyl-CoA = (2E)-hexadecenoyl-CoA + H2O [RHEA:31163]
  (3S)-hydroxytetradecanoyl-CoA + NAD(+) = 3-oxotetradecanoyl-CoA + NADH + H(+) [RHEA:31167]
  (3S)-hydroxyoctanoyl-CoA = (2E)-octenoyl-CoA + H2O [RHEA:31199]
  (3S)-3-hydroxydodecanoyl-CoA = (2E)-dodecenoyl-CoA + H2O [RHEA:31075]
  (3S)-3-hydroxydodecanoyl-CoA + NAD(+) = 3-oxododecanoyl-CoA + NADH + H(+) [RHEA:31179]
  a long-chain (3S)-3-hydroxy fatty acyl-CoA + NAD(+) = a long-chain 3-oxo-fatty acyl-CoA + NADH + H(+) [RHEA:52656]
  1'-[1,2-di-(9Z,12Z-octadecadienoyl)-sn-glycero-3-phospho]-3'-[1-(9Z,12Z-octadecadienoyl)-sn-glycero-3-phospho]-glycerol + (9Z,12Z)-octadecadienoyl-CoA = 1',3'-bis-[1,2-di-(9Z,12Z-octadecadienoyl)-sn-glycero-3-phospho]-glycerol + CoA [RHEA:43672]
  1'-[1,2-di-(9Z,12Z-octadecadienoyl)-sn-glycero-3-phospho]-3'-[1-(9Z,12Z-octadecadienoyl)-sn-glycero-3-phospho]-glycerol + hexadecanoyl-CoA = 1'-[1,2-di-(9Z,12Z-octadecadienoyl)-sn-glycero-3-phospho]-3'-[1-(9Z,12Z-octadecadienoyl)-2-hexadecanoyl-sn-glycero-3-phospho]-glycerol + CoA [RHEA:43680]
  1'-[1,2-di-(9Z,12Z-octadecadienoyl)-sn-glycero-3-phospho]-3'-[1-(9Z,12Z-octadecadienoyl)-sn-glycero-3-phospho]-glycerol + (9Z)-octadecenoyl-CoA = 1'-[1,2-di-(9Z,12Z-octadecadienoyl)-sn-glycero-3-phospho]-3'-[1-(9Z,12Z-octadecadienoyl)-2-(9Z-octadecenoyl)-sn-glycero-3-phospho]-glycerol + CoA [RHEA:43676]
Member: carnitine O-octanoyltransferase (EC 2.3.1.137). Genes: ENSCPGG00000019369.1 (A0A8C3KT96)
  octanoyl-CoA + (R)-carnitine = O-octanoyl-(R)-carnitine + CoA [RHEA:17177]
  4,8-dimethylnonanoyl-CoA + (R)-carnitine = O-4,8-dimethylnonanoyl-(R)-carnitine + CoA [RHEA:44860]
Member: 3-hydroxyacyl-CoA dehydrogenase (EC 1.1.1.35); enoyl-CoA hydratase (EC 4.2.1.17); Delta(3)-Delta(2)-enoyl-CoA isomerase (EC 5.3.3.8). Genes: ENSCPGG00000012133.1 (A0A8C3K8P6)
  a (3S)-3-hydroxyacyl-CoA + NAD(+) = a 3-oxoacyl-CoA + NADH + H(+) [RHEA:22432]
  a 4-saturated-(3S)-3-hydroxyacyl-CoA = a (3E)-enoyl-CoA + H2O [RHEA:20724]
  a (3E)-enoyl-CoA = a 4-saturated (2E)-enoyl-CoA [RHEA:45228]
  a (3Z)-enoyl-CoA = a 4-saturated (2E)-enoyl-CoA [RHEA:45900]
  (3S)-hydroxyhexadecanoyl-CoA + NAD(+) = 3-oxohexadecanoyl-CoA + NADH + H(+) [RHEA:31159]
  (3S)-hydroxyhexanoyl-CoA = (2E)-hexenoyl-CoA + H2O [RHEA:30547]
  (3S)-hydroxydecanoyl-CoA = (2E)-decenoyl-CoA + H2O [RHEA:31191]
  (3S)-hydroxydecanoyl-CoA + NAD(+) = 3-oxodecanoyl-CoA + NADH + H(+) [RHEA:31187]
  (3E)-decenoyl-CoA = (2E)-decenoyl-CoA [RHEA:45752]
  (3E)-hexenoyl-CoA = (2E)-hexenoyl-CoA [RHEA:45736]
  (3S)-hydroxyhexadecanoyl-CoA = (2E)-hexadecenoyl-CoA + H2O [RHEA:31163]
  (3Z)-hexenoyl-CoA = (2E)-hexenoyl-CoA [RHEA:45748]
  (3E,5Z)-tetradecadienoyl-CoA = (2E,5Z)-tetradecadienoyl-CoA [RHEA:47464]
  (3E,5Z)-octadienoyl-CoA = (2E,5Z)-octadienoyl-CoA [RHEA:49932]
  (2E)-hexadecenedioyl-CoA + H2O = (3S)-hydroxyhexadecanedioyl-CoA [RHEA:40259]
  (2S,3S)-3-hydroxy-2-methylbutanoyl-CoA = (2E)-2-methylbut-2-enoyl-CoA + H2O [RHEA:31119]
  (3S)-hydroxyhexadecanedioyl-CoA + NAD(+) = 3-oxohexadecanedioyl-CoA + NADH + H(+) [RHEA:40267]
Member. Genes: ENSCPGG00000019369.1 (A0A8C3KR31)
  4,8-dimethylnonanoyl-CoA + (R)-carnitine = O-4,8-dimethylnonanoyl-(R)-carnitine + CoA [RHEA:44860]
Other members. Genes: ENSCPGG00000008186.1 (A0A8C3JQX5)
